# Benzoate degradation - Sulfonitrofixus jiaomeiensis
KEGG pathway sji00362
Organism: Sulfonitrofixus jiaomeiensis (Prokaryotes > Bacteria > Campylobacterota > Sulfonitrofixus)
The steps and any description are KEGG's general ones. This genome's genes are matched to them by orthology.
Only part of this genome's gene assignments is listed here.
Class: Metabolism > Xenobiotics biodegradation and metabolism

## Reactions
* Glutaconyl-1-CoA => Crotonoyl-CoA. Glutaconyl-1-CoA <=> Crotonoyl-CoA + CO2 (R03028, EC 1.3.8.6, 7.2.4.5). Catalysed by carboxybiotin decarboxylase: WCY20_05100.
